Organism: Advenella mimigardefordensis DPN7. Proteins placed by automatic annotation (unreviewed entries).

Member: glucosamine-1-phosphate N-acetyltransferase (EC 2.3.1.157); UDP-N-acetylglucosamine diphosphorylase (EC 2.7.7.23). Genes: glmU (MIM_c04500, W0PAM8)
  alpha-D-glucosamine 1-phosphate + acetyl-CoA = N-acetyl-alpha-D-glucosamine 1-phosphate + CoA + H(+) [RHEA:13725]
  N-acetyl-alpha-D-glucosamine 1-phosphate + UTP + H(+) = UDP-N-acetyl-alpha-D-glucosamine + diphosphate [RHEA:13509]
Member: UDP-3-O-(3-hydroxymyristoyl)glucosamine N-acyltransferase (EC 2.3.1.191). Genes: lpxD (MIM_c19430, W0PG20)
  a UDP-3-O-[(3R)-3-hydroxyacyl]-alpha-D-glucosamine + a (3R)-hydroxyacyl-[ACP] = a UDP-2-N,3-O-bis[(3R)-3-hydroxyacyl]-alpha-D-glucosamine + holo-[ACP] + H(+) [RHEA:53836]
Member: lipid-A-disaccharide synthase (EC 2.4.1.182). Genes: lpxB (MIM_c19460, W0PBB2)
  a lipid X + a UDP-2-N,3-O-bis[(3R)-3-hydroxyacyl]-alpha-D-glucosamine = a lipid A disaccharide + UDP + H(+) [RHEA:67828]

Pathway: LPS lipid A biosynthesis (bacterial outer membrane biogenesis) in Advenella mimigardefordensis DPN7.
